L-arginine biosynthesis in Flavobacterium frigoris PS1

Class: Amino-acid biosynthesis. Proteins placed by automatic annotation (unreviewed entries).

Sub-pathway: N(2)-acetyl-L-ornithine from L-glutamate
Step 2 of 4: acetylglutamate kinase (EC 2.7.2.8). Genes: argB (HJ01_02531, H7FSG6)
  N-acetyl-L-glutamate + ATP = N-acetyl-L-glutamyl 5-phosphate + ADP [RHEA:14629]
Step 3 of 4: N-acetyl-gamma-glutamyl-phosphate reductase (EC 1.2.1.38). Genes: argC (HJ01_02536, H7FSH1)
  N-acetyl-L-glutamate 5-semialdehyde + phosphate + NADP(+) = N-acetyl-L-glutamyl 5-phosphate + NADPH + H(+) [RHEA:21588]

Sub-pathway: carbamoyl phosphate from bicarbonate
Step 1 of 1: carbamoyl-phosphate synthase (glutamine-hydrolyzing) (EC 6.3.5.5). Genes: carA (HJ01_00361, H7FMQ4)
  hydrogencarbonate + L-glutamine + 2 ATP + H2O = carbamoyl phosphate + L-glutamate + 2 ADP + phosphate + 2 H(+) [RHEA:18633]
  L-glutamine + H2O = L-glutamate + NH4(+) [RHEA:15889]

Sub-pathway: L-arginine from L-ornithine and carbamoyl phosphate
Step 3 of 3: argininosuccinate lyase (EC 4.3.2.1). Genes: argH (HJ01_02529, H7FSG4)
  2-(N(omega)-L-arginino)succinate = fumarate + L-arginine [RHEA:24020]

Not placed at a step:
Member: N-succinylornithine carbamoyltransferase (EC 2.1.3.11). Genes: argF' (HJ01_02532, H7FSG7)
  N(2)-succinyl-L-ornithine + carbamoyl phosphate = N(2)-succinyl-L-citrulline + phosphate + H(+) [RHEA:25884]
Other members. Genes: HJ01_02537 (H7FSH2)
